Protoheme biosynthesis in Venturia inaequalis

Class: Porphyrin-containing compound metabolism. Proteins placed by automatic annotation (unreviewed entries).

Sub-pathway: protoheme from protoporphyrin-IX
Step 1 of 1: protoporphyrin ferrochelatase (EC 4.98.1.1). Genes: EG327_002549 (A0A8H3ZBY7)
  heme b + 2 H(+) = protoporphyrin IX + Fe(2+) [RHEA:22584]
